MapMan bin: Lipid metabolism > lipid trafficking > endoplasmic reticulum-plastid lipid transfer > TGD lipid importer complex > substrate binding component TGD2
Species: Oropetium thomaeum
Database: MapMan bin assignment (PLAZA 5.0)
Identifier: 5.8.2.2.2
Parent bin: Lipid metabolism > lipid trafficking > endoplasmic reticulum-plastid lipid transfer > TGD lipid importer complex

Genes assigned to this bin (1):
- Ot_Chr3_g10083
